Organism: Haloechinothrix alba. Proteins placed by automatic annotation (unreviewed entries).

Other members. Genes: SAMN06265360_104165 (A0A238VY13)

Pathway: dTDP-L-rhamnose biosynthesis (carbohydrate biosynthesis) in Haloechinothrix alba.
